# Teichoic acid biosynthesis - Neomicrococcus aestuarii
KEGG pathway nae00552
Organism: Neomicrococcus aestuarii (Prokaryotes > Bacteria > Actinomycetota > Neomicrococcus)
Genes are placed on KEGG's reference pathway by orthology. The organism may not use every step.
Class: Metabolism > Glycan biosynthesis and metabolism

[Reactions]
  di-trans,poly-cis-Undecaprenyl diphosphate => di-trans,poly-cis-Undecaprenyl phosphate. di-trans,poly-cis-Undecaprenyl diphosphate + H2O <=> di-trans,poly-cis-Undecaprenyl phosphate + Orthophosphate (R05627, EC 3.6.1.27). Catalysed by undecaprenyl-diphosphatase: BHE16_02890.
  UDP-N-acetyl-D-glucosamine + di-trans,poly-cis-Undecaprenyl phosphate => N-Acetyl-alpha-D-glucosaminyl-diphospho-ditrans,octacis-undecaprenol. UDP-N-acetyl-D-glucosamine + di-trans,poly-cis-Undecaprenyl phosphate <=> N-Acetyl-alpha-D-glucosaminyl-diphospho-ditrans,octacis-undecaprenol + UMP (R12859, EC 2.7.8.33). Catalysed by UDP-GlcNAc:undecaprenyl-phosphate/decaprenyl-phosphate GlcNAc-1-phosphate transferase: BHE16_01190.
  UDP-D-glucose + 1,2-Diacyl-sn-glycerol => alpha-Glc-DAG. UDP-D-glucose + 1,2-Diacyl-sn-glycerol <=> UDP + alpha-Glc-DAG (R12902, EC 2.4.1.337). Catalysed by 1,2-diacylglycerol 3-alpha-glucosyltransferase: BHE16_04380.

[Other genes on the map]
  BHE16_01570: transcriptional regulator [K01005; EC 2.7.8.-]
  BHE16_05145: transcriptional regulator [K01005; EC 2.7.8.-]
